MapMan bin: RNA biosynthesis > organelle machinery > RNA polymerase activities > plastid-encoded RNA polymerase (PEP) complex > regulatory co-factor components > component TAC9
Species: Actinidia chinensis
Database: MapMan bin assignment (PLAZA 5.0)
Identifier: 15.6.1.2.3.3
Parent bin: RNA biosynthesis > organelle machinery > RNA polymerase activities > plastid-encoded RNA polymerase (PEP) complex > regulatory co-factor components

Genes assigned to this bin (1):
- Actinidia01307
